One subsystem of Gut microbiome atlas model msp_0528, a genome-scale metabolic model of unclassified Parabacteroides (metagenomic species pangenome msp_0528): 20 reactions.
The model file names no subsystems; reactions are grouped by the subsystem or pathway that their identifiers have in BiGG, VMH, KEGG or MetaCyc, so a group may be only a fragment of its pathway.

1. 2-Oxoglutaramate amidohydrolase, EC 3.5.1.3
   H2O + 2-Oxoglutaramate -> NH3 + 2-Oxoglutarate  (cytosol)

2. L-glutamate:NAD+ oxidoreductase (transaminating), EC 1.4.1.14
   NADH + 2-Oxoglutarate + L-Glutamine + H+ -> NAD + 2 L-Glutamate  (cytosol)

3. L-Glutamate:ammonia ligase (ADP-forming), EC 6.3.1.2
   ATP + NH3 + L-Glutamate -> ADP + Phosphate + L-Glutamine + H+  (cytosol)

4. L-Glutamate:NADP+ oxidoreductase (transaminating), EC 1.4.1.13
   NADPH + 2-Oxoglutarate + L-Glutamine + H+ -> NADP + 2 L-Glutamate  (cytosol)

5. L-Glutamate 1-carboxy-lyase, EC 4.1.1.15, 4.1.1.19
   L-Glutamate + H+ -> CO2 + GABA  (cytosol)

6. 4-Aminobutanoate:2-oxoglutarate aminotransferase, EC 2.6.1.19
   2-Oxoglutarate + GABA <-> L-Glutamate + 4-Oxobutanoate  (cytosol)

7. L-Aspartate:2-oxoglutarate aminotransferase, EC 2.6.1.1
   2-Oxoglutarate + L-Aspartate <-> L-Glutamate + Oxaloacetate  (cytosol)

8. L-1-Pyrroline-5-carboxylate:NAD+ oxidoreductase, EC 1.5.1.12
   NADH + L-Glutamate + H+ -> 2 H2O + NAD + 1-Pyrroline-5-carboxylate  (cytosol)

9. L-1-Pyrroline-5-carboxylate:NAD+ oxidoreductase, EC 1.5.1.12
   NADPH + L-Glutamate + H+ -> 2 H2O + NADP + 1-Pyrroline-5-carboxylate  (cytosol)

10. L-Glutamine amidohydrolase, EC 3.5.1.2, 3.5.1.38, 6.3.5.5
   H2O + L-Glutamine -> NH3 + L-Glutamate  (cytosol)

11. L-aspartate:L-glutamine amido-ligase (AMP-forming), EC 6.3.5.4
   H2O + ATP + L-Aspartate + L-Glutamine -> PPi + AMP + L-Glutamate + L-Asparagine  (cytosol)

12. L-Asparagine amidohydrolase, EC 3.5.1.1, 3.5.1.38
   H2O + L-Asparagine -> NH3 + L-Aspartate  (cytosol)

13. L-Aspartic acid:oxygen oxidoreductase (deaminating), EC 1.4.3.2, 1.4.3.16
   H2O + O2 + L-Aspartate -> NH3 + H2O2 + Oxaloacetate  (cytosol)

14. L-Aspartate:ammonia ligase (AMP-forming), EC 6.3.1.1
   ATP + NH3 + L-Aspartate -> PPi + AMP + L-Asparagine  (cytosol)

15. L-Aspartate ammonia-lyase, EC 3.5.1.38, 4.3.1.1
   L-Aspartate -> NH3 + Fumarate  (cytosol)

16. L-Citrulline:L-aspartate ligase (AMP-forming), EC 6.3.4.5
   ATP + L-Aspartate + Citrulline <-> PPi + AMP + L-Argininosuccinate  (cytosol)

17. N-(L-Argininosuccinate) arginie-lyase, EC 4.3.2.1
   L-Argininosuccinate -> L-Arginine + Fumarate  (cytosol)

18. L-Glutamate:NADP+ oxidoreductase (deaminating), EC 1.4.1.3, 1.4.1.4
   NADPH + NH3 + 2-Oxoglutarate + H+ -> H2O + NADP + L-Glutamate  (cytosol)

19. 2-Oxosuccinamate amidohydrolase, EC 3.5.1.3
   H2O + 2-Oxosuccinamate -> NH3 + Oxaloacetate  (cytosol)

20. L-Alanine:NAD+ oxidoreductase (deaminating), EC 1.4.1.1
   NADH + NH3 + Pyruvate + H+ -> H2O + NAD + L-Alanine  (cytosol)

Subsystem: Alanine, aspartate and glutamate metabolism